A KEGG organism pathway
Organism: Garra rufa (doctor fish) (Eukaryotes > Animals > Fishes > Cypriniformes) (part 2 of 15)
Genes are placed on KEGG's reference pathway by orthology. The organism may not use every step.

Genes:
* 141297779: 5S ribosomal RNA [K01981]
* 141297786: 5S ribosomal RNA [K01981]
* 141297799: 5S ribosomal RNA [K01981]
* 141297805: 5S ribosomal RNA [K01981]
* 141297811: 5S ribosomal RNA [K01981]
* 141297816: 5S ribosomal RNA [K01981]
* 141297823: 5S ribosomal RNA [K01981]
* 141297829: 5S ribosomal RNA [K01981]
* 141297834: 5S ribosomal RNA [K01981]
* 141297840: 5S ribosomal RNA [K01981]
* 141297847: 5S ribosomal RNA [K01981]
* 141297854: 5S ribosomal RNA [K01981]
* 141297861: 5S ribosomal RNA [K01981]
* 141297868: 5S ribosomal RNA [K01981]
* 141297875: 5S ribosomal RNA [K01981]
* 141297880: 5S ribosomal RNA [K01981]
* 141297886: 5S ribosomal RNA [K01981]
* 141297894: 5S ribosomal RNA [K01981]
* 141297898: 5S ribosomal RNA [K01981]
* 141297903: 5S ribosomal RNA [K01981]
* 141297910: 5S ribosomal RNA [K01981]
* 141297917: 5S ribosomal RNA [K01981]
* 141297924: 5S ribosomal RNA [K01981]
* 141297931: 5S ribosomal RNA [K01981]
* 141297937: 5S ribosomal RNA [K01981]
* 141297942: 5S ribosomal RNA [K01981]
* 141297943: 5S ribosomal RNA [K01981]
* 141297949: 5S ribosomal RNA [K01981]
* 141297956: 5S ribosomal RNA [K01981]
* 141297962: 5S ribosomal RNA [K01981]
* 141297968: 5S ribosomal RNA [K01981]
* 141297975: 5S ribosomal RNA [K01981]
* 141297981: 5S ribosomal RNA [K01981]
* 141297987: 5S ribosomal RNA [K01981]
* 141297994: 5S ribosomal RNA [K01981]
* 141297999: 5S ribosomal RNA [K01981]
* 141298005: 5S ribosomal RNA [K01981]
* 141298006: 5S ribosomal RNA [K01981]
* 141298013: 5S ribosomal RNA [K01981]
* 141298019: 5S ribosomal RNA [K01981]
* 141298025: 5S ribosomal RNA [K01981]
* 141298032: 5S ribosomal RNA [K01981]
* 141298038: 5S ribosomal RNA [K01981]
* 141298044: 5S ribosomal RNA [K01981]
* 141298051: 5S ribosomal RNA [K01981]
* 141298058: 5S ribosomal RNA [K01981]
* 141298064: 5S ribosomal RNA [K01981]
* 141298072: 5S ribosomal RNA [K01981]
* 141298077: 5S ribosomal RNA [K01981]
* 141298085: 5S ribosomal RNA [K01981]
* 141298092: 5S ribosomal RNA [K01981]
* 141298098: 5S ribosomal RNA [K01981]
* 141298105: 5S ribosomal RNA [K01981]
* 141298112: 5S ribosomal RNA [K01981]
* 141298119: 5S ribosomal RNA [K01981]
* 141298126: 5S ribosomal RNA [K01981]
* 141298133: 5S ribosomal RNA [K01981]
* 141298140: 5S ribosomal RNA [K01981]
* 141298147: 5S ribosomal RNA [K01981]
* 141298153: 5S ribosomal RNA [K01981]
* 141298160: 5S ribosomal RNA [K01981]
* 141298167: 5S ribosomal RNA [K01981]
* 141298175: 5S ribosomal RNA [K01981]
* 141298181: 5S ribosomal RNA [K01981]
* 141298187: 5S ribosomal RNA [K01981]
* 141298194: 5S ribosomal RNA [K01981]
* 141298202: 5S ribosomal RNA [K01981]
* 141298209: 5S ribosomal RNA [K01981]
* 141298215: 5S ribosomal RNA [K01981]
* 141298222: 5S ribosomal RNA [K01981]
* 141298230: 5S ribosomal RNA [K01981]
* 141298237: 5S ribosomal RNA [K01981]
* 141298241: 5S ribosomal RNA [K01981]
* 141298248: 5S ribosomal RNA [K01981]
* 141298256: 5S ribosomal RNA [K01981]
* 141298263: 5S ribosomal RNA [K01981]
* 141298269: 5S ribosomal RNA [K01981]
* 141298276: 5S ribosomal RNA [K01981]
* 141298282: 5S ribosomal RNA [K01981]
* 141298289: 5S ribosomal RNA [K01981]
* 141298296: 5S ribosomal RNA [K01981]
* 141298303: 5S ribosomal RNA [K01981]
* 141298311: 5S ribosomal RNA [K01981]
* 141298319: 5S ribosomal RNA [K01981]
* 141298326: 5S ribosomal RNA [K01981]
* 141298334: 5S ribosomal RNA [K01981]
* 141298342: 5S ribosomal RNA [K01981]
* 141298350: 5S ribosomal RNA [K01981]
* 141298356: 5S ribosomal RNA [K01981]
* 141298363: 5S ribosomal RNA [K01981]
* 141298366: 5S ribosomal RNA [K01981]
* 141298367: 5S ribosomal RNA [K01981]
* 141298369: 5S ribosomal RNA [K01981]
* 141298376: 5S ribosomal RNA [K01981]
* 141298383: 5S ribosomal RNA [K01981]
* 141298391: 5S ribosomal RNA [K01981]
* 141298397: 5S ribosomal RNA [K01981]
* 141298403: 5S ribosomal RNA [K01981]
* 141298406: 5S ribosomal RNA [K01981]
* 141298414: 5S ribosomal RNA [K01981]
* 141298418: 5S ribosomal RNA [K01981]
* 141298425: 5S ribosomal RNA [K01981]
* 141298431: 5S ribosomal RNA [K01981]
* 141298437: 5S ribosomal RNA [K01981]
* 141298442: 5S ribosomal RNA [K01981]
* 141298449: 5S ribosomal RNA [K01981]
* 141298457: 5S ribosomal RNA [K01981]
* 141298465: 5S ribosomal RNA [K01981]
* 141298472: 5S ribosomal RNA [K01981]
* 141298480: 5S ribosomal RNA [K01981]
* 141298486: 5S ribosomal RNA [K01981]
* 141298497: 5S ribosomal RNA [K01981]
* 141298509: 5S ribosomal RNA [K01981]
* 141298520: 5S ribosomal RNA [K01981]
* 141298531: 5S ribosomal RNA [K01981]
* 141298542: 5S ribosomal RNA [K01981]
* 141298553: 5S ribosomal RNA [K01981]
* 141298564: 5S ribosomal RNA [K01981]
* 141298575: 5S ribosomal RNA [K01981]
* 141298586: 5S ribosomal RNA [K01981]
* 141298597: 5S ribosomal RNA [K01981]
* 141298608: 5S ribosomal RNA [K01981]
* 141298619: 5S ribosomal RNA [K01981]
* 141298630: 5S ribosomal RNA [K01981]
* 141298641: 5S ribosomal RNA [K01981]
* 141298652: 5S ribosomal RNA [K01981]
* 141298663: 5S ribosomal RNA [K01981]
* 141298675: 5S ribosomal RNA [K01981]
* 141298686: 5S ribosomal RNA [K01981]
* 141298697: 5S ribosomal RNA [K01981]
* 141298705: 5S ribosomal RNA [K01981]
* 141298710: 5S ribosomal RNA [K01981]
* 141298715: 5S ribosomal RNA [K01981]
* 141298721: 5S ribosomal RNA [K01981]
* 141298729: 5S ribosomal RNA [K01981]
* 141298733: 5S ribosomal RNA [K01981]
* 141298738: 5S ribosomal RNA [K01981]
* 141298745: 5S ribosomal RNA [K01981]
* 141298752: 5S ribosomal RNA [K01981]
* 141298759: 5S ribosomal RNA [K01981]
* 141298763: 5S ribosomal RNA [K01981]
* 141298770: 5S ribosomal RNA [K01981]
* 141298775: 5S ribosomal RNA [K01981]
* 141298782: 5S ribosomal RNA [K01981]
* 141298787: 5S ribosomal RNA [K01981]
* 141298795: 5S ribosomal RNA [K01981]
* 141298801: 5S ribosomal RNA [K01981]
* 141298807: 5S ribosomal RNA [K01981]
* 141298814: 5S ribosomal RNA [K01981]
* 141298821: 5S ribosomal RNA [K01981]
* 141298827: 5S ribosomal RNA [K01981]
* 141298833: 5S ribosomal RNA [K01981]
* 141298840: 5S ribosomal RNA [K01981]
* 141298846: 5S ribosomal RNA [K01981]
* 141298853: 5S ribosomal RNA [K01981]
* 141298861: 5S ribosomal RNA [K01981]
* 141298864: 5S ribosomal RNA [K01981]
* 141298873: 5S ribosomal RNA [K01981]
* 141298880: 5S ribosomal RNA [K01981]
* 141298888: 5S ribosomal RNA [K01981]
* 141298896: 5S ribosomal RNA [K01981]
* 141298903: 5S ribosomal RNA [K01981]
* 141298911: 5S ribosomal RNA [K01981]
* 141298919: 5S ribosomal RNA [K01981]
* 141298926: 5S ribosomal RNA [K01981]
* 141298934: 5S ribosomal RNA [K01981]
* 141298941: 5S ribosomal RNA [K01981]
* 141298948: 5S ribosomal RNA [K01981]
* 141298953: 5S ribosomal RNA [K01981]
* 141298961: 5S ribosomal RNA [K01981]
* 141298968: 5S ribosomal RNA [K01981]
* 141298976: 5S ribosomal RNA [K01981]
* 141298985: 5S ribosomal RNA [K01981]
* 141298990: 5S ribosomal RNA [K01981]
* 141298997: 5S ribosomal RNA [K01981]
* 141299003: 5S ribosomal RNA [K01981]
* 141299010: 5S ribosomal RNA [K01981]
* 141299018: 5S ribosomal RNA [K01981]
* 141299026: 5S ribosomal RNA [K01981]
* 141299033: 5S ribosomal RNA [K01981]
* 141299040: 5S ribosomal RNA [K01981]
* 141299042: 5S ribosomal RNA [K01981]
* 141299046: 5S ribosomal RNA [K01981]
* 141299052: 5S ribosomal RNA [K01981]
* 141299058: 5S ribosomal RNA [K01981]
* 141299063: 5S ribosomal RNA [K01981]
* 141299068: 5S ribosomal RNA [K01981]
* 141299073: 5S ribosomal RNA [K01981]
* 141299079: 5S ribosomal RNA [K01981]
* 141299085: 5S ribosomal RNA [K01981]
* 141299091: 5S ribosomal RNA [K01981]
* 141299099: 5S ribosomal RNA [K01981]
* 141299105: 5S ribosomal RNA [K01981]
* 141299113: 5S ribosomal RNA [K01981]
* 141299119: 5S ribosomal RNA [K01981]
* 141299125: 5S ribosomal RNA [K01981]
* 141299132: 5S ribosomal RNA [K01981]
* 141299137: 5S ribosomal RNA [K01981]
* 141299143: 5S ribosomal RNA [K01981]
* 141299148: 5S ribosomal RNA [K01981]
* 141299154: 5S ribosomal RNA [K01981]
* 141299160: 5S ribosomal RNA [K01981]
* 141299166: 5S ribosomal RNA [K01981]
* 141299172: 5S ribosomal RNA [K01981]
* 141299178: 5S ribosomal RNA [K01981]
* 141299181: 5S ribosomal RNA [K01981]
* 141299186: 5S ribosomal RNA [K01981]
* 141299193: 5S ribosomal RNA [K01981]
* 141299196: 5S ribosomal RNA [K01981]
* 141299197: 5S ribosomal RNA [K01981]
* 141299198: 5S ribosomal RNA [K01981]
* 141299199: 5S ribosomal RNA [K01981]
* 141299200: 5S ribosomal RNA [K01981]
* 141299206: 5S ribosomal RNA [K01981]
* 141299213: 5S ribosomal RNA [K01981]
* 141299219: 5S ribosomal RNA [K01981]
* 141299226: 5S ribosomal RNA [K01981]
* 141299234: 5S ribosomal RNA [K01981]
* 141299240: 5S ribosomal RNA [K01981]
* 141299247: 5S ribosomal RNA [K01981]
* 141299250: 5S ribosomal RNA [K01981]
* 141299258: 5S ribosomal RNA [K01981]
* 141299264: 5S ribosomal RNA [K01981]
* 141299270: 5S ribosomal RNA [K01981]
* 141299276: 5S ribosomal RNA [K01981]
* 141299283: 5S ribosomal RNA [K01981]
* 141299291: 5S ribosomal RNA [K01981]
* 141299297: 5S ribosomal RNA [K01981]
* 141299304: 5S ribosomal RNA [K01981]
* 141299311: 5S ribosomal RNA [K01981]
* 141299318: 5S ribosomal RNA [K01981]
* 141299323: 5S ribosomal RNA [K01981]
* 141299331: 5S ribosomal RNA [K01981]
* 141299337: 5S ribosomal RNA [K01981]
* 141299344: 5S ribosomal RNA [K01981]
* 141299352: 5S ribosomal RNA [K01981]
* 141299359: 5S ribosomal RNA [K01981]
* 141299366: 5S ribosomal RNA [K01981]
* 141299372: 5S ribosomal RNA [K01981]
* 141299377: 5S ribosomal RNA [K01981]
* 141299383: 5S ribosomal RNA [K01981]
* 141299389: 5S ribosomal RNA [K01981]
* 141299395: 5S ribosomal RNA [K01981]
* 141299403: 5S ribosomal RNA [K01981]
* 141299410: 5S ribosomal RNA [K01981]
* 141299417: 5S ribosomal RNA [K01981]
* 141299423: 5S ribosomal RNA [K01981]
* 141299429: 5S ribosomal RNA [K01981]
* 141299437: 5S ribosomal RNA [K01981]
* 141299444: 5S ribosomal RNA [K01981]
* 141299451: 5S ribosomal RNA [K01981]
* 141299458: 5S ribosomal RNA [K01981]
* 141299466: 5S ribosomal RNA [K01981]
* 141299473: 5S ribosomal RNA [K01981]
* 141299480: 5S ribosomal RNA [K01981]
* 141299488: 5S ribosomal RNA [K01981]
* 141299495: 5S ribosomal RNA [K01981]
* 141299502: 5S ribosomal RNA [K01981]
* 141299505: 5S ribosomal RNA [K01981]
* 141299510: 5S ribosomal RNA [K01981]
* 141299517: 5S ribosomal RNA [K01981]
* 141299524: 5S ribosomal RNA [K01981]
* 141299531: 5S ribosomal RNA [K01981]
* 141299536: 5S ribosomal RNA [K01981]
* 141299542: 5S ribosomal RNA [K01981]
* 141299549: 5S ribosomal RNA [K01981]
* 141299556: 5S ribosomal RNA [K01981]
* 141299563: 5S ribosomal RNA [K01981]
* 141299570: 5S ribosomal RNA [K01981]
* 141299577: 5S ribosomal RNA [K01981]
* 141299584: 5S ribosomal RNA [K01981]
* 141299591: 5S ribosomal RNA [K01981]
* 141299596: 5S ribosomal RNA [K01981]
* 141299601: 5S ribosomal RNA [K01981]
* 141299606: 5S ribosomal RNA [K01981]
* 141299613: 5S ribosomal RNA [K01981]
* 141299621: 5S ribosomal RNA [K01981]
* 141299629: 5S ribosomal RNA [K01981]
* 141299637: 5S ribosomal RNA [K01981]
* 141299641: 5S ribosomal RNA [K01981]
* 141299642: 5S ribosomal RNA [K01981]
* 141299647: 5S ribosomal RNA [K01981]
* 141299654: 5S ribosomal RNA [K01981]
* 141299661: 5S ribosomal RNA [K01981]
* 141299668: 5S ribosomal RNA [K01981]
* 141299675: 5S ribosomal RNA [K01981]
* 141299681: 5S ribosomal RNA [K01981]
* 141299688: 5S ribosomal RNA [K01981]
* 141299696: 5S ribosomal RNA [K01981]
* 141299703: 5S ribosomal RNA [K01981]
* 141299710: 5S ribosomal RNA [K01981]
* 141299715: 5S ribosomal RNA [K01981]
* 141299721: 5S ribosomal RNA [K01981]
* 141299728: 5S ribosomal RNA [K01981]
* 141299733: 5S ribosomal RNA [K01981]
* 141299739: 5S ribosomal RNA [K01981]
* 141299747: 5S ribosomal RNA [K01981]
* 141299754: 5S ribosomal RNA [K01981]
* 141299761: 5S ribosomal RNA [K01981]
* 141299768: 5S ribosomal RNA [K01981]
* 141299776: 5S ribosomal RNA [K01981]
* 141299784: 5S ribosomal RNA [K01981]
* 141299791: 5S ribosomal RNA [K01981]
* 141299799: 5S ribosomal RNA [K01981]
* 141299805: 5S ribosomal RNA [K01981]
* 141299811: 5S ribosomal RNA [K01981]
* 141299819: 5S ribosomal RNA [K01981]
* 141299827: 5S ribosomal RNA [K01981]
* 141299833: 5S ribosomal RNA [K01981]
* 141299835: 5S ribosomal RNA [K01981]
* 141299841: 5S ribosomal RNA [K01981]
* 141299848: 5S ribosomal RNA [K01981]
* 141299856: 5S ribosomal RNA [K01981]
* 141299863: 5S ribosomal RNA [K01981]
* 141299870: 5S ribosomal RNA [K01981]
* 141299879: 5S ribosomal RNA [K01981]
* 141299884: 5S ribosomal RNA [K01981]
* 141299892: 5S ribosomal RNA [K01981]
* 141299897: 5S ribosomal RNA [K01981]
* 141299905: 5S ribosomal RNA [K01981]
* 141299912: 5S ribosomal RNA [K01981]
* 141299916: 5S ribosomal RNA [K01981]
* 141299921: 5S ribosomal RNA [K01981]
* 141299932: 5S ribosomal RNA [K01981]
* 141299943: 5S ribosomal RNA [K01981]
* 141299954: 5S ribosomal RNA [K01981]
* 141299965: 5S ribosomal RNA [K01981]
* 141299975: 5S ribosomal RNA [K01981]
* 141299983: 5S ribosomal RNA [K01981]
* 141299990: 5S ribosomal RNA [K01981]
* 141299997: 5S ribosomal RNA [K01981]
* 141300004: 5S ribosomal RNA [K01981]
* 141300011: 5S ribosomal RNA [K01981]
* 141300016: 5S ribosomal RNA [K01981]
* 141300022: 5S ribosomal RNA [K01981]
* 141300028: 5S ribosomal RNA [K01981]
* 141300032: 5S ribosomal RNA [K01981]
* 141300042: 5S ribosomal RNA [K01981]
* 141300049: 5S ribosomal RNA [K01981]
* 141300055: 5S ribosomal RNA [K01981]
* 141300061: 5S ribosomal RNA [K01981]
* 141300067: 5S ribosomal RNA [K01981]
* 141300072: 5S ribosomal RNA [K01981]
* 141300079: 5S ribosomal RNA [K01981]
* 141300086: 5S ribosomal RNA [K01981]
* 141300091: 5S ribosomal RNA [K01981]
* 141300097: 5S ribosomal RNA [K01981]
* 141300102: 5S ribosomal RNA [K01981]
* 141300109: 5S ribosomal RNA [K01981]
* 141300114: 5S ribosomal RNA [K01981]
* 141300119: 5S ribosomal RNA [K01981]
* 141300126: 5S ribosomal RNA [K01981]
* 141300134: 5S ribosomal RNA [K01981]
* 141300141: 5S ribosomal RNA [K01981]
* 141300147: 5S ribosomal RNA [K01981]
* 141300151: 5S ribosomal RNA [K01981]
* 141300154: 5S ribosomal RNA [K01981]
* 141300157: 5S ribosomal RNA [K01981]
* 141300163: 5S ribosomal RNA [K01981]
* 141300170: 5S ribosomal RNA [K01981]
* 141300177: 5S ribosomal RNA [K01981]
* 141300184: 5S ribosomal RNA [K01981]
* 141300190: 5S ribosomal RNA [K01981]
* 141300196: 5S ribosomal RNA [K01981]
* 141300203: 5S ribosomal RNA [K01981]
* 141300208: 5S ribosomal RNA [K01981]
* 141300216: 5S ribosomal RNA [K01981]
* 141300224: 5S ribosomal RNA [K01981]
* 141300232: 5S ribosomal RNA [K01981]
* 141300239: 5S ribosomal RNA [K01981]
* 141300246: 5S ribosomal RNA [K01981]
* 141300253: 5S ribosomal RNA [K01981]
* 141300261: 5S ribosomal RNA [K01981]
* 141300266: 5S ribosomal RNA [K01981]
* 141300274: 5S ribosomal RNA [K01981]
* 141300282: 5S ribosomal RNA [K01981]
* 141300289: 5S ribosomal RNA [K01981]
* 141300297: 5S ribosomal RNA [K01981]
* 141300305: 5S ribosomal RNA [K01981]
* 141300312: 5S ribosomal RNA [K01981]
* 141300320: 5S ribosomal RNA [K01981]
* 141300328: 5S ribosomal RNA [K01981]
* 141300335: 5S ribosomal RNA [K01981]
* 141300343: 5S ribosomal RNA [K01981]
* 141300351: 5S ribosomal RNA [K01981]
* 141300358: 5S ribosomal RNA [K01981]
* 141300366: 5S ribosomal RNA [K01981]
* 141300374: 5S ribosomal RNA [K01981]
* 141300380: 5S ribosomal RNA [K01981]
* 141300388: 5S ribosomal RNA [K01981]
* 141300396: 5S ribosomal RNA [K01981]
* 141300402: 5S ribosomal RNA [K01981]
* 141300407: 5S ribosomal RNA [K01981]
* 141300413: 5S ribosomal RNA [K01981]
* 141300418: 5S ribosomal RNA [K01981]
* 141300424: 5S ribosomal RNA [K01981]
* 141300431: 5S ribosomal RNA [K01981]
* 141300440: 5S ribosomal RNA [K01981]
* 141300446: 5S ribosomal RNA [K01981]
* 141300452: 5S ribosomal RNA [K01981]
* 141300458: 5S ribosomal RNA [K01981]
* 141300465: 5S ribosomal RNA [K01981]
* 141300472: 5S ribosomal RNA [K01981]
* 141300477: 5S ribosomal RNA [K01981]
* 141300485: 5S ribosomal RNA [K01981]
* 141300490: 5S ribosomal RNA [K01981]
* 141300494: 5S ribosomal RNA [K01981]
* 141300501: 5S ribosomal RNA [K01981]
* 141300507: 5S ribosomal RNA [K01981]
* 141300514: 5S ribosomal RNA [K01981]
* 141300519: 5S ribosomal RNA [K01981]
* 141300525: 5S ribosomal RNA [K01981]
* 141300534: 5S ribosomal RNA [K01981]
* 141300541: 5S ribosomal RNA [K01981]
* 141300549: 5S ribosomal RNA [K01981]
* 141300557: 5S ribosomal RNA [K01981]
* 141300563: 5S ribosomal RNA [K01981]
* 141300570: 5S ribosomal RNA [K01981]
* 141300575: 5S ribosomal RNA [K01981]
* 141300582: 5S ribosomal RNA [K01981]
* 141300589: 5S ribosomal RNA [K01981]
* 141300597: 5S ribosomal RNA [K01981]
* 141300603: 5S ribosomal RNA [K01981]
* 141300609: 5S ribosomal RNA [K01981]
* 141300614: 5S ribosomal RNA [K01981]
* 141300620: 5S ribosomal RNA [K01981]
* 141300626: 5S ribosomal RNA [K01981]
* 141300634: 5S ribosomal RNA [K01981]
* 141300640: 5S ribosomal RNA [K01981]
* 141300646: 5S ribosomal RNA [K01981]
* 141300653: 5S ribosomal RNA [K01981]
* 141300659: 5S ribosomal RNA [K01981]
* 141300666: 5S ribosomal RNA [K01981]
* 141300673: 5S ribosomal RNA [K01981]
* 141300679: 5S ribosomal RNA [K01981]
* 141300685: 5S ribosomal RNA [K01981]
* 141300693: 5S ribosomal RNA [K01981]
* 141300699: 5S ribosomal RNA [K01981]
* 141300705: 5S ribosomal RNA [K01981]
* 141300711: 5S ribosomal RNA [K01981]
* 141300718: 5S ribosomal RNA [K01981]
* 141300724: 5S ribosomal RNA [K01981]
* 141300733: 5S ribosomal RNA [K01981]
* 141300737: 5S ribosomal RNA [K01981]
* 141300743: 5S ribosomal RNA [K01981]
* 141300750: 5S ribosomal RNA [K01981]
* 141300756: 5S ribosomal RNA [K01981]
* 141300763: 5S ribosomal RNA [K01981]
* 141300771: 5S ribosomal RNA [K01981]
* 141300777: 5S ribosomal RNA [K01981]
* 141300784: 5S ribosomal RNA [K01981]
* 141300792: 5S ribosomal RNA [K01981]
* 141300797: 5S ribosomal RNA [K01981]
* 141300803: 5S ribosomal RNA [K01981]
* 141300810: 5S ribosomal RNA [K01981]
* 141300818: 5S ribosomal RNA [K01981]
* 141300825: 5S ribosomal RNA [K01981]
* 141300835: 5S ribosomal RNA [K01981]
* 141300843: 5S ribosomal RNA [K01981]
* 141300851: 5S ribosomal RNA [K01981]
* 141300858: 5S ribosomal RNA [K01981]
* 141300865: 5S ribosomal RNA [K01981]
* 141300872: 5S ribosomal RNA [K01981]
* 141300880: 5S ribosomal RNA [K01981]
* 141300888: 5S ribosomal RNA [K01981]
* 141300895: 5S ribosomal RNA [K01981]
* 141300903: 5S ribosomal RNA [K01981]
* 141300907: 5S ribosomal RNA [K01981]
* 141300913: 5S ribosomal RNA [K01981]
* 141300919: 5S ribosomal RNA [K01981]
* 141300925: 5S ribosomal RNA [K01981]
* 141300931: 5S ribosomal RNA [K01981]
* 141300940: 5S ribosomal RNA [K01981]
* 141300946: 5S ribosomal RNA [K01981]
* 141300951: 5S ribosomal RNA [K01981]
* 141300959: 5S ribosomal RNA [K01981]
* 141300967: 5S ribosomal RNA [K01981]
* 141300975: 5S ribosomal RNA [K01981]
* 141300980: 5S ribosomal RNA [K01981]
* 141300986: 5S ribosomal RNA [K01981]
* 141300995: 5S ribosomal RNA [K01981]
* 141301006: 5S ribosomal RNA [K01981]
* 141301014: 5S ribosomal RNA [K01981]
* 141301022: 5S ribosomal RNA [K01981]
* 141301030: 5S ribosomal RNA [K01981]
* 141301037: 5S ribosomal RNA [K01981]
* 141301046: 5S ribosomal RNA [K01981]
* 141301053: 5S ribosomal RNA [K01981]
* 141301059: 5S ribosomal RNA [K01981]
* 141301061: 5S ribosomal RNA [K01981]
* 141301067: 5S ribosomal RNA [K01981]
* 141301075: 5S ribosomal RNA [K01981]
* 141301082: 5S ribosomal RNA [K01981]
* 141301090: 5S ribosomal RNA [K01981]
* 141301097: 5S ribosomal RNA [K01981]
* 141301105: 5S ribosomal RNA [K01981]
* 141301113: 5S ribosomal RNA [K01981]
* 141301119: 5S ribosomal RNA [K01981]
* 141301125: 5S ribosomal RNA [K01981]
* 141301133: 5S ribosomal RNA [K01981]
* 141301141: 5S ribosomal RNA [K01981]
* 141301148: 5S ribosomal RNA [K01981]
* 141301156: 5S ribosomal RNA [K01981]
* 141301164: 5S ribosomal RNA [K01981]
* 141301168: 5S ribosomal RNA [K01981]
* 141301175: 5S ribosomal RNA [K01981]
* 141301182: 5S ribosomal RNA [K01981]
* 141301188: 5S ribosomal RNA [K01981]
* 141301194: 5S ribosomal RNA [K01981]
* 141301201: 5S ribosomal RNA [K01981]
* 141301208: 5S ribosomal RNA [K01981]
* 141301215: 5S ribosomal RNA [K01981]
* 141301221: 5S ribosomal RNA [K01981]
* 141301225: 5S ribosomal RNA [K01981]
* 141301230: 5S ribosomal RNA [K01981]
* 141301237: 5S ribosomal RNA [K01981]
* 141301240: 5S ribosomal RNA [K01981]
* 141301247: 5S ribosomal RNA [K01981]
* 141301254: 5S ribosomal RNA [K01981]
* 141301260: 5S ribosomal RNA [K01981]
* 141301268: 5S ribosomal RNA [K01981]
* 141301275: 5S ribosomal RNA [K01981]
* 141301282: 5S ribosomal RNA [K01981]
* 141301289: 5S ribosomal RNA [K01981]
* 141301297: 5S ribosomal RNA [K01981]
* 141301304: 5S ribosomal RNA [K01981]
* 141301312: 5S ribosomal RNA [K01981]
* 141301320: 5S ribosomal RNA [K01981]
* 141301327: 5S ribosomal RNA [K01981]
* 141301335: 5S ribosomal RNA [K01981]
* 141301343: 5S ribosomal RNA [K01981]
* 141301350: 5S ribosomal RNA [K01981]
* 141301356: 5S ribosomal RNA [K01981]
* 141301364: 5S ribosomal RNA [K01981]
* 141301371: 5S ribosomal RNA [K01981]
* 141301379: 5S ribosomal RNA [K01981]
* 141301387: 5S ribosomal RNA [K01981]
* 141301394: 5S ribosomal RNA [K01981]
* 141301402: 5S ribosomal RNA [K01981]
* 141301410: 5S ribosomal RNA [K01981]
* 141301415: 5S ribosomal RNA [K01981]
* 141301423: 5S ribosomal RNA [K01981]
* 141301432: 5S ribosomal RNA [K01981]
* 141301438: 5S ribosomal RNA [K01981]
* 141301446: 5S ribosomal RNA [K01981]
* 141301454: 5S ribosomal RNA [K01981]
* 141301460: 5S ribosomal RNA [K01981]
* 141301467: 5S ribosomal RNA [K01981]
* 141301475: 5S ribosomal RNA [K01981]
* 141301481: 5S ribosomal RNA [K01981]
* 141301487: 5S ribosomal RNA [K01981]
* 141301495: 5S ribosomal RNA [K01981]
* 141301500: 5S ribosomal RNA [K01981]
* 141301504: 5S ribosomal RNA [K01981]
* 141301510: 5S ribosomal RNA [K01981]
* 141301516: 5S ribosomal RNA [K01981]
* 141301522: 5S ribosomal RNA [K01981]
* 141301528: 5S ribosomal RNA [K01981]
* 141301535: 5S ribosomal RNA [K01981]
* 141301542: 5S ribosomal RNA [K01981]
* 141301550: 5S ribosomal RNA [K01981]
* 141301555: 5S ribosomal RNA [K01981]
* 141301563: 5S ribosomal RNA [K01981]
* 141301570: 5S ribosomal RNA [K01981]
* 141301576: 5S ribosomal RNA [K01981]
* 141301582: 5S ribosomal RNA [K01981]
* 141301588: 5S ribosomal RNA [K01981]
* 141301593: 5S ribosomal RNA [K01981]
* 141301601: 5S ribosomal RNA [K01981]
* 141301609: 5S ribosomal RNA [K01981]
* 141301616: 5S ribosomal RNA [K01981]
* 141301624: 5S ribosomal RNA [K01981]
* 141301631: 5S ribosomal RNA [K01981]
* 141301637: 5S ribosomal RNA [K01981]
* 141301645: 5S ribosomal RNA [K01981]
* 141301652: 5S ribosomal RNA [K01981]
* 141301659: 5S ribosomal RNA [K01981]
* 141301666: 5S ribosomal RNA [K01981]
* 141301674: 5S ribosomal RNA [K01981]
* 141301681: 5S ribosomal RNA [K01981]
* 141301690: 5S ribosomal RNA [K01981]
* 141301697: 5S ribosomal RNA [K01981]
* 141301703: 5S ribosomal RNA [K01981]
* 141301711: 5S ribosomal RNA [K01981]
* 141301717: 5S ribosomal RNA [K01981]
* 141301721: 5S ribosomal RNA [K01981]
* 141301727: 5S ribosomal RNA [K01981]
* 141301734: 5S ribosomal RNA [K01981]
* 141301742: 5S ribosomal RNA [K01981]
* 141301749: 5S ribosomal RNA [K01981]
* 141301757: 5S ribosomal RNA [K01981]
* 141301764: 5S ribosomal RNA [K01981]
* 141301770: 5S ribosomal RNA [K01981]
* 141301777: 5S ribosomal RNA [K01981]
* 141301785: 5S ribosomal RNA [K01981]
* 141301792: 5S ribosomal RNA [K01981]
* 141301797: 5S ribosomal RNA [K01981]
* 141301804: 5S ribosomal RNA [K01981]
* 141301810: 5S ribosomal RNA [K01981]
* 141301817: 5S ribosomal RNA [K01981]
* 141301824: 5S ribosomal RNA [K01981]
* 141301829: 5S ribosomal RNA [K01981]
* 141301837: 5S ribosomal RNA [K01981]
* 141301844: 5S ribosomal RNA [K01981]
* 141301851: 5S ribosomal RNA [K01981]
* 141301856: 5S ribosomal RNA [K01981]
* 141301862: 5S ribosomal RNA [K01981]
* 141301872: 5S ribosomal RNA [K01981]
* 141301879: 5S ribosomal RNA [K01981]
* 141301887: 5S ribosomal RNA [K01981]
* 141301894: 5S ribosomal RNA [K01981]
* 141301901: 5S ribosomal RNA [K01981]
* 141301907: 5S ribosomal RNA [K01981]
* 141301913: 5S ribosomal RNA [K01981]
* 141301918: 5S ribosomal RNA [K01981]
* 141301925: 5S ribosomal RNA [K01981]
* 141301933: 5S ribosomal RNA [K01981]
* 141301938: 5S ribosomal RNA [K01981]
* 141301945: 5S ribosomal RNA [K01981]
* 141301952: 5S ribosomal RNA [K01981]
* 141301959: 5S ribosomal RNA [K01981]
* 141301966: 5S ribosomal RNA [K01981]
* 141301973: 5S ribosomal RNA [K01981]
* 141301980: 5S ribosomal RNA [K01981]
* 141301987: 5S ribosomal RNA [K01981]
* 141301995: 5S ribosomal RNA [K01981]
* 141302001: 5S ribosomal RNA [K01981]
* 141302008: 5S ribosomal RNA [K01981]
* 141302016: 5S ribosomal RNA [K01981]
* 141302024: 5S ribosomal RNA [K01981]
* 141302031: 5S ribosomal RNA [K01981]
* 141302035: 5S ribosomal RNA [K01981]
* 141302041: 5S ribosomal RNA [K01981]
* 141302048: 5S ribosomal RNA [K01981]
* 141302056: 5S ribosomal RNA [K01981]
* 141302064: 5S ribosomal RNA [K01981]
* 141302072: 5S ribosomal RNA [K01981]
* 141302079: 5S ribosomal RNA [K01981]
* 141302085: 5S ribosomal RNA [K01981]
* 141302092: 5S ribosomal RNA [K01981]
* 141302097: 5S ribosomal RNA [K01981]
* 141302103: 5S ribosomal RNA [K01981]
* 141302110: 5S ribosomal RNA [K01981]
* 141302116: 5S ribosomal RNA [K01981]
* 141302124: 5S ribosomal RNA [K01981]
* 141302132: 5S ribosomal RNA [K01981]
* 141302139: 5S ribosomal RNA [K01981]
* 141302144: 5S ribosomal RNA [K01981]
* 141302151: 5S ribosomal RNA [K01981]
* 141302158: 5S ribosomal RNA [K01981]
* 141302166: 5S ribosomal RNA [K01981]
* 141302173: 5S ribosomal RNA [K01981]
* 141302179: 5S ribosomal RNA [K01981]
* 141302187: 5S ribosomal RNA [K01981]
* 141302194: 5S ribosomal RNA [K01981]
* 141302200: 5S ribosomal RNA [K01981]
* 141302208: 5S ribosomal RNA [K01981]
* 141302209: 5S ribosomal RNA [K01981]
* 141302218: 5S ribosomal RNA [K01981]
* 141302229: 5S ribosomal RNA [K01981]
* 141302240: 5S ribosomal RNA [K01981]
* 141302251: 5S ribosomal RNA [K01981]
* 141302262: 5S ribosomal RNA [K01981]
* 141302273: 5S ribosomal RNA [K01981]
* 141302284: 5S ribosomal RNA [K01981]
* 141302295: 5S ribosomal RNA [K01981]
* 141302306: 5S ribosomal RNA [K01981]
* 141302317: 5S ribosomal RNA [K01981]
* 141302329: 5S ribosomal RNA [K01981]
* 141302339: 5S ribosomal RNA [K01981]
* 141302345: 5S ribosomal RNA [K01981]
* 141302353: 5S ribosomal RNA [K01981]
* 141302361: 5S ribosomal RNA [K01981]
* 141302366: 5S ribosomal RNA [K01981]
* 141302371: 5S ribosomal RNA [K01981]
* 141302378: 5S ribosomal RNA [K01981]
* 141302384: 5S ribosomal RNA [K01981]
* 141302390: 5S ribosomal RNA [K01981]
* 141302397: 5S ribosomal RNA [K01981]
* 141302405: 5S ribosomal RNA [K01981]
* 141302406: 5S ribosomal RNA [K01981]
* 141302407: 5S ribosomal RNA [K01981]
* 141302408: 5S ribosomal RNA [K01981]
* 141302409: 5S ribosomal RNA [K01981]
* 141302410: 5S ribosomal RNA [K01981]
* 141302411: 5S ribosomal RNA [K01981]
* 141302412: 5S ribosomal RNA [K01981]
* 141302413: 5S ribosomal RNA [K01981]
* 141302414: 5S ribosomal RNA [K01981]
* 141302415: 5S ribosomal RNA [K01981]
* 141302416: 5S ribosomal RNA [K01981]
* 141302417: 5S ribosomal RNA [K01981]
* 141302418: 5S ribosomal RNA [K01981]
* 141302419: 5S ribosomal RNA [K01981]
* 141302420: 5S ribosomal RNA [K01981]
* 141302421: 5S ribosomal RNA [K01981]
* 141302422: 5S ribosomal RNA [K01981]
* 141302423: 5S ribosomal RNA [K01981]
* 141302424: 5S ribosomal RNA [K01981]
* 141302425: 5S ribosomal RNA [K01981]
* 141302426: 5S ribosomal RNA [K01981]
* 141302427: 5S ribosomal RNA [K01981]
* 141302428: 5S ribosomal RNA [K01981]
* 141302429: 5S ribosomal RNA [K01981]
* 141302430: 5S ribosomal RNA [K01981]
* 141302431: 5S ribosomal RNA [K01981]
* 141302432: 5S ribosomal RNA [K01981]
* 141302433: 5S ribosomal RNA [K01981]
* 141302434: 5S ribosomal RNA [K01981]
* 141302435: 5S ribosomal RNA [K01981]
* 141302436: 5S ribosomal RNA [K01981]
* 141302437: 5S ribosomal RNA [K01981]
* 141302438: 5S ribosomal RNA [K01981]
* 141302439: 5S ribosomal RNA [K01981]
* 141302440: 5S ribosomal RNA [K01981]
* 141302441: 5S ribosomal RNA [K01981]
* 141302442: 5S ribosomal RNA [K01981]
* 141302443: 5S ribosomal RNA [K01981]
* 141302444: 5S ribosomal RNA [K01981]
* 141302445: 5S ribosomal RNA [K01981]
* 141302446: 5S ribosomal RNA [K01981]
* 141302447: 5S ribosomal RNA [K01981]
* 141302448: 5S ribosomal RNA [K01981]
* 141302449: 5S ribosomal RNA [K01981]
* 141302451: 5S ribosomal RNA [K01981]
* 141302452: 5S ribosomal RNA [K01981]
* 141302453: 5S ribosomal RNA [K01981]
* 141302454: 5S ribosomal RNA [K01981]
* 141302455: 5S ribosomal RNA [K01981]
* 141302456: 5S ribosomal RNA [K01981]
* 141302457: 5S ribosomal RNA [K01981]
* 141302458: 5S ribosomal RNA [K01981]
* 141302459: 5S ribosomal RNA [K01981]
* 141302460: 5S ribosomal RNA [K01981]
* 141302461: 5S ribosomal RNA [K01981]
* 141302462: 5S ribosomal RNA [K01981]
* 141302463: 5S ribosomal RNA [K01981]
* 141302464: 5S ribosomal RNA [K01981]
* 141302465: 5S ribosomal RNA [K01981]
* 141302466: 5S ribosomal RNA [K01981]
* 141302467: 5S ribosomal RNA [K01981]
* 141302468: 5S ribosomal RNA [K01981]
* 141302469: 5S ribosomal RNA [K01981]
* 141302470: 5S ribosomal RNA [K01981]
* 141302471: 5S ribosomal RNA [K01981]
* 141302472: 5S ribosomal RNA [K01981]
* 141302473: 5S ribosomal RNA [K01981]
* 141302474: 5S ribosomal RNA [K01981]
* 141302475: 5S ribosomal RNA [K01981]
* 141302476: 5S ribosomal RNA [K01981]
* 141302477: 5S ribosomal RNA [K01981]
* 141302478: 5S ribosomal RNA [K01981]
* 141302479: 5S ribosomal RNA [K01981]
* 141302480: 5S ribosomal RNA [K01981]
* 141302481: 5S ribosomal RNA [K01981]
* 141302482: 5S ribosomal RNA [K01981]
* 141302483: 5S ribosomal RNA [K01981]
* 141302484: 5S ribosomal RNA [K01981]
* 141302485: 5S ribosomal RNA [K01981]
* 141302486: 5S ribosomal RNA [K01981]
* 141302487: 5S ribosomal RNA [K01981]
* 141302488: 5S ribosomal RNA [K01981]
* 141302489: 5S ribosomal RNA [K01981]
* 141302490: 5S ribosomal RNA [K01981]
* 141302491: 5S ribosomal RNA [K01981]
* 141302492: 5S ribosomal RNA [K01981]
* 141302493: 5S ribosomal RNA [K01981]
* 141302494: 5S ribosomal RNA [K01981]
* 141302495: 5S ribosomal RNA [K01981]
* 141302496: 5S ribosomal RNA [K01981]
* 141302497: 5S ribosomal RNA [K01981]
* 141302498: 5S ribosomal RNA [K01981]
* 141302499: 5S ribosomal RNA [K01981]
* 141302500: 5S ribosomal RNA [K01981]
* 141302501: 5S ribosomal RNA [K01981]
* 141302502: 5S ribosomal RNA [K01981]
* 141302503: 5S ribosomal RNA [K01981]
* 141302504: 5S ribosomal RNA [K01981]
* 141302505: 5S ribosomal RNA [K01981]
* 141302506: 5S ribosomal RNA [K01981]
* 141302507: 5S ribosomal RNA [K01981]
* 141302508: 5S ribosomal RNA [K01981]
* 141302509: 5S ribosomal RNA [K01981]
* 141302510: 5S ribosomal RNA [K01981]
* 141302511: 5S ribosomal RNA [K01981]
* 141302512: 5S ribosomal RNA [K01981]
* 141302513: 5S ribosomal RNA [K01981]
* 141302514: 5S ribosomal RNA [K01981]
* 141302515: 5S ribosomal RNA [K01981]
* 141302516: 5S ribosomal RNA [K01981]
* 141302517: 5S ribosomal RNA [K01981]
* 141302518: 5S ribosomal RNA [K01981]
* 141302519: 5S ribosomal RNA [K01981]
* 141302520: 5S ribosomal RNA [K01981]
* 141302521: 5S ribosomal RNA [K01981]
* 141302522: 5S ribosomal RNA [K01981]
* 141302523: 5S ribosomal RNA [K01981]
* 141302524: 5S ribosomal RNA [K01981]
* 141302525: 5S ribosomal RNA [K01981]
* 141302526: 5S ribosomal RNA [K01981]
* 141302527: 5S ribosomal RNA [K01981]
* 141302528: 5S ribosomal RNA [K01981]
* 141302529: 5S ribosomal RNA [K01981]
* 141302530: 5S ribosomal RNA [K01981]
* 141302531: 5S ribosomal RNA [K01981]
* 141302532: 5S ribosomal RNA [K01981]
* 141302533: 5S ribosomal RNA [K01981]
* 141302534: 5S ribosomal RNA [K01981]
* 141302535: 5S ribosomal RNA [K01981]
* 141302536: 5S ribosomal RNA [K01981]
* 141302537: 5S ribosomal RNA [K01981]
* 141302538: 5S ribosomal RNA [K01981]
* 141302539: 5S ribosomal RNA [K01981]
* 141302540: 5S ribosomal RNA [K01981]
* 141302541: 5S ribosomal RNA [K01981]
* 141302542: 5S ribosomal RNA [K01981]
* 141302543: 5S ribosomal RNA [K01981]
* 141302544: 5S ribosomal RNA [K01981]
* 141302545: 5S ribosomal RNA [K01981]
* 141302546: 5S ribosomal RNA [K01981]
* 141302547: 5S ribosomal RNA [K01981]
* 141302548: 5S ribosomal RNA [K01981]
* 141302549: 5S ribosomal RNA [K01981]
* 141302550: 5S ribosomal RNA [K01981]
* 141302551: 5S ribosomal RNA [K01981]
* 141302552: 5S ribosomal RNA [K01981]
* 141302553: 5S ribosomal RNA [K01981]
* 141302554: 5S ribosomal RNA [K01981]
* 141302555: 5S ribosomal RNA [K01981]
* 141302556: 5S ribosomal RNA [K01981]
* 141302557: 5S ribosomal RNA [K01981]
* 141302558: 5S ribosomal RNA [K01981]
* 141302559: 5S ribosomal RNA [K01981]
* 141302560: 5S ribosomal RNA [K01981]
* 141302561: 5S ribosomal RNA [K01981]
* 141302562: 5S ribosomal RNA [K01981]
* 141302563: 5S ribosomal RNA [K01981]
* 141302564: 5S ribosomal RNA [K01981]
* 141302565: 5S ribosomal RNA [K01981]
* 141302566: 5S ribosomal RNA [K01981]
* 141302567: 5S ribosomal RNA [K01981]
* 141302568: 5S ribosomal RNA [K01981]
* 141302569: 5S ribosomal RNA [K01981]
* 141302570: 5S ribosomal RNA [K01981]
* 141302571: 5S ribosomal RNA [K01981]
* 141302572: 5S ribosomal RNA [K01981]
* 141302573: 5S ribosomal RNA [K01981]
* 141302574: 5S ribosomal RNA [K01981]
* 141302575: 5S ribosomal RNA [K01981]
* 141302576: 5S ribosomal RNA [K01981]
* 141302577: 5S ribosomal RNA [K01981]
* 141302578: 5S ribosomal RNA [K01981]
* 141302579: 5S ribosomal RNA [K01981]
* 141302580: 5S ribosomal RNA [K01981]
* 141302581: 5S ribosomal RNA [K01981]
* 141302582: 5S ribosomal RNA [K01981]
* 141302583: 5S ribosomal RNA [K01981]
* 141302584: 5S ribosomal RNA [K01981]
* 141302585: 5S ribosomal RNA [K01981]
* 141302586: 5S ribosomal RNA [K01981]
* 141302587: 5S ribosomal RNA [K01981]
* 141302588: 5S ribosomal RNA [K01981]
* 141302589: 5S ribosomal RNA [K01981]
* 141302590: 5S ribosomal RNA [K01981]
* 141302591: 5S ribosomal RNA [K01981]
* 141302592: 5S ribosomal RNA [K01981]
* 141302593: 5S ribosomal RNA [K01981]
* 141302594: 5S ribosomal RNA [K01981]
* 141302595: 5S ribosomal RNA [K01981]
* 141302596: 5S ribosomal RNA [K01981]
* 141302597: 5S ribosomal RNA [K01981]
* 141302598: 5S ribosomal RNA [K01981]
* 141302599: 5S ribosomal RNA [K01981]
* 141302600: 5S ribosomal RNA [K01981]
* 141302601: 5S ribosomal RNA [K01981]
* 141302602: 5S ribosomal RNA [K01981]
* 141302603: 5S ribosomal RNA [K01981]
* 141302604: 5S ribosomal RNA [K01981]
* 141302605: 5S ribosomal RNA [K01981]
* 141302606: 5S ribosomal RNA [K01981]
* 141302607: 5S ribosomal RNA [K01981]
* 141302608: 5S ribosomal RNA [K01981]
* 141302609: 5S ribosomal RNA [K01981]
* 141302610: 5S ribosomal RNA [K01981]
* 141302611: 5S ribosomal RNA [K01981]
* 141302612: 5S ribosomal RNA [K01981]
* 141302613: 5S ribosomal RNA [K01981]
* 141302614: 5S ribosomal RNA [K01981]
* 141302615: 5S ribosomal RNA [K01981]
* 141302616: 5S ribosomal RNA [K01981]
* 141302617: 5S ribosomal RNA [K01981]
* 141302618: 5S ribosomal RNA [K01981]
* 141302619: 5S ribosomal RNA [K01981]
* 141302620: 5S ribosomal RNA [K01981]
* 141302621: 5S ribosomal RNA [K01981]
* 141302622: 5S ribosomal RNA [K01981]
* 141302623: 5S ribosomal RNA [K01981]
* 141302624: 5S ribosomal RNA [K01981]
* 141302625: 5S ribosomal RNA [K01981]
* 141302626: 5S ribosomal RNA [K01981]

This pathway is Ribosome biogenesis in eukaryotes - Garra rufa (doctor fish).
KEGG pathway grf03008
